EMBL GEMs Gordonia effusa NBRC 100432: Fructose and mannose metabolism
Organism: Gordonia effusa NBRC 100432
3 reactions and 2 genes.
The model file names no subsystems; reactions are grouped by the subsystem or pathway that their identifiers have in BiGG, VMH, KEGG or MetaCyc, so a group may be only a fragment of its pathway.

1. D Fructose 1 phosphate D glyceraldehyde 3 phosphate lyase (FBA2), EC 4.1.2.13
   D-Fructose 1-phosphate ⇌ Dihydroxyacetone phosphate + D-Glyceraldehyde  (cytosol)

2. Mannose 1 phosphate guanylyltransferase (MAN1PT), EC 2.7.7.13
   GTP + H+ + D-Mannose 1-phosphate → GDP-D-mannose + Diphosphate  (cytosol)
   Genes: WP_007316299.1

3. D sorbitol dehydrogenase  D fructose producing (SBTD_D2), EC 1.1.1.15
   Nicotinamide adenine dinucleotide + D-Sorbitol → D-Fructose + H+ + Nicotinamide adenine dinucleotide - reduced  (cytosol)
   Genes: WP_007318110.1

Genes: WP_007316299.1, WP_007318110.1